Target: LPA
Organism: Homo sapiens
Evidence: text mining, prediction, high-throughput screens or automatic expansion of pathway diagrams; not curated as such by hand
Identifier: P08519
Protein name: Apolipoprotein(a)

Text-mined or predicted regulation:
HNF1A (Hepatocyte nuclear factor 1-alpha) induces transcription of LPA [TFactS, DoRothEA confidence D; PMID 8051057]
HNF4A (Hepatocyte nuclear factor 4-alpha) induces transcription of LPA [ExTRI; PMID 21804189]
NR1H4 (Bile acid receptor) induces transcription of LPA [ExTRI; PMID 21804189]
Transcription factors without a cited paper, each regulates transcription of LPA: CTCF, EGR1, STAT1 [PAZAR, DoRothEA confidence D]